EMBL GEMs Dyadobacter koreensis DSM 19938: Lysine metabolism
Organism: Dyadobacter koreensis DSM 19938
16 reactions and 8 genes.
The model file names no subsystems; reactions are grouped by the subsystem or pathway that their identifiers have in BiGG, VMH, KEGG or MetaCyc, so a group may be only a fragment of its pathway.

1. Lysine oxygenase (LYSMO), EC 1.13.12.2
   L-Lysine + O2 -> CO2 + H+ + H2O + 5-Aminopentanamide  (cytosol)

2. APENTAMAH, EC 3.5.1.30
   H2O + 5-Aminopentanamide -> 5-Aminopentanoate + Ammonia  (cytosol)
   Genes: WP_090334403.1

3. 5-aminopentanoate:2-oxoglutarate aminotransferase (APTNAT), EC 2.6.1.48
   2-Oxoglutarate + 5-Aminopentanoate <-> L-Glutamate + 5-Oxopentanoate  (cytosol)

4. 2 aminoadipate transaminase (AATA), EC 2.6.1.39
   L-Glutamate + 2 Oxoadipate <-> 2-Oxoglutarate + L 2 Aminoadipate  (cytosol)

5. Glutarate-semialdehyde:NAD+ oxidoreductase (OXPTNDH), EC 1.2.1.20
   H2O + NAD+ + 5-Oxopentanoate -> 2 H+ + NADH + Glutarate  (cytosol)
   Genes: WP_090339059.1 or WP_090339609.1

6. Glutaryl-CoA synthetase (GLCOAS), EC 6.2.1.6
   ATP + CoA + Glutarate -> ADP + Phosphate + Glutaryl-CoA  (cytosol)
   Genes: WP_090339224.1

7. Glutaryl-CoA dehydrogenase (citosol) (GLUTCOADHc), EC 1.3.99.7
   FAD + H+ + Glutaryl-CoA -> Crotonoyl-CoA + CO2 + FADH2  (cytosol)
   Genes: WP_090333800.1

8. Lysine racemase (LYSRC), EC 5.1.1.9
   L-Lysine <-> D-Lysine  (cytosol)

9. D Lysinepyruvate aminotransferase (DLYSPYRAT)
   Pyruvate + D-Lysine <-> D-Alanine + 6-Amino-2-oxohexanoate  (cytosol)

10. PPD2CSPp spontaneous cyclization reaction (AOXHEXCYCL)
   6-Amino-2-oxohexanoate <-> H2O + Delta1-Piperideine-2-carboxylate  (cytosol)

11. L PipecolateNADP 2 oxidoreductase (1PPDCRc), EC 1.5.1.21
   H+ + NADPH + Delta1-Piperideine-2-carboxylate -> NADP+ + L-Pipecolate  (cytosol)

12. L Pipecolateoxygen 1 6 oxidoreductase (LPCOXc), EC 1.5.3.7
   O2 + L-Pipecolate -> H+ + Hydrogen peroxide + 2,3,4,5-Tetrahydropyridine-2-carboxylate  (cytosol)

13. AAPSAS (AADSACYCL), EC 1.2.1.31, 1.4.1.18
   H+ + H2O + 2,3,4,5-Tetrahydropyridine-2-carboxylate <-> L 2 Aminoadipate 6 semialdehyde  (cytosol)

14. L-aminoadipate-semialdehyde dehydrogenase (NADH) (AASAD3), EC 1.2.1.31
   H2O + NAD+ + L 2 Aminoadipate 6 semialdehyde -> 2 H+ + NADH + L 2 Aminoadipate  (cytosol)
   Genes: WP_090335130.1

15. 2 Oxoadipatelipoamde 2 oxidoreductase decarboxylating and acceptor succinylating (OXOADLR), EC 1.2.4.2
   H+ + 2 Oxoadipate + Lipoamide -> CO2 + S-Glutaryldihydrolipoamide  (cytosol)
   Genes: WP_090341666.1

16. Glutaryl CoAdihydrolipoamide S succinyltransferase (GLCOASYNT), EC 2.3.1.61
   CoA + S-Glutaryldihydrolipoamide -> Dihydrolipoamide + Glutaryl-CoA  (cytosol)
   Genes: WP_090341664.1

Genes: WP_090335130.1, WP_090334403.1, WP_090339224.1, WP_090341664.1, WP_090333800.1, WP_090341666.1, WP_090339059.1, WP_090339609.1